Organism: Amborella trichopoda
Source: MapMan bin assignment (PLAZA 5.0)

Genes assigned to this bin (1):
- ATR1098G071

MapMan bin: RNA processing > pre-mRNA splicing > spliceosome assembly and disassembly > Intron-Lariat Spliceosome (ILS) complex > component STIPL
Identifier: 16.2.7.3.2
Parent bin: RNA processing > pre-mRNA splicing > spliceosome assembly and disassembly > Intron-Lariat Spliceosome (ILS) complex
